One subsystem of 74940 (GEMsforTrophicLevels), a genome-scale metabolic model of Oncorhynchus tshawytscha: 42 reactions and 93 genes.

- 2-oxoadipate + CoA + NAD+ => CO2 + glutaryl-CoA + NADH in the mitochondria. HMR_4239 (EC 1.2.4.2), encoded by (LOC121846367 or LOC112230775 or LOC112220122 or ENSOTSG00005019187 or LOC121847860) and (LOC112256691 or ENSOTSG00005006731 or LOC112261791) and ENSOTSG00005020263. PMID 10676873.
- FAD + glutaryl-CoA => FADH2 + Trans-Delta-2-Glutaryl Coenzyme A in the mitochondria. Acyl Coenzyme A Dehydrogenase for Glutaryl Coenzyme A, Forming Trans-Delta-2-Glutaryl Coenzyme A, no gene assigned. PMID 16573641, 18348873, 16111821.
- H2O + Trans-Delta-2-Glutaryl Coenzyme A => 3-Hydroxy-Glutaryl Coenzyme A in the mitochondria. Acyl Coenzyme A Dehydrogenase for Glutaryl Coenzyme A, Forming 3-Hydroxy-Glutaryl Coenzyme A, no gene assigned. PMID 16573641, 18348873, 16111821.
- H2O + 3-Hydroxy-Glutaryl Coenzyme A => CoA + H+ + 3-Hydroxy-Glutarate in the mitochondria. Formation of 3-Hydroxy-Glutarate, no gene assigned. PMID 16573641, 18348873, 16111821.
- FAD + glutaryl-CoA => FADH2 + Glutaconyl Coenzyme A in the mitochondria. Formation of Glutaconyl Coenzyme A, no gene assigned. PMID 16573641, 18348873, 16111821, 15922108.
- H2O + Glutaconyl Coenzyme A => CoA + H+ + Glutaconate in the mitochondria. Formation of Glutaconic Acid, no gene assigned. PMID 16573641, 18348873, 16111821, 15922108.
- 2-oxoadipate + glutamate <=> AKG + L-2-aminoadipate in the cytosol. HMR_4596 (EC 2.6.1.39), encoded by ENSOTSG00005006351 or LOC112214602. PMID 8087205.
- AKG + N6,N6,N6-trimethyl-L-lysine + O2 => 3-hydroxy-N6,N6,N6-trimethyl-L-lysine + CO2 + succinate in the cytosol. HMR_6979 (EC 1.14.11.8), encoded by LOC112231363 or LOC112228784.
- 3-hydroxy-N6,N6,N6-trimethyl-L-lysine + H+ => 4-trimethylammoniobutanal + glycine in the cytosol. HMR_6980 (EC 2.1.2.1), encoded by shmt2.
- 4-trimethylammoniobutanal + H2O + NAD+ => gamma-butyrobetaine + 2 H+ + NADH in the cytosol. HMR_6981 (EC 1.2.1.47), encoded by aldh9a1a.1.
- AKG + gamma-butyrobetaine + O2 => CO2 + L-carnitine + succinate in the cytosol. HMR_6982 (EC 1.4.11.1), encoded by ENSOTSG00005019222 or LOC112248992 or LOC112263489.
- [protein]-L-lysine + AKG + O2 => CO2 + procollagen-5-hydroxy-L-lysine + succinate in the cytosol. HMR_6983 (EC 1.14.11.4), encoded by LOC112227454 or ENSOTSG00005005022 or LOC112235044 or ENSOTSG00005014289 or ENSOTSG00005024750 or ENSOTSG00005025838 or ENSOTSG00005029411 or LOC112257389.
- procollagen-5-hydroxy-L-lysine + UDP-galactose => 5-(D-galactosyloxy)-L-lysine-procollagen + H+ + UDP in the cytosol. HMR_6984 (EC 2.4.1.50), encoded by LOC112239857 or LOC112235044 or LOC112225870 or LOC112226384 or LOC112250918 or colgalt1a.
- 5-(D-galactosyloxy)-L-lysine-procollagen + UDP-glucose => 1,2-D-glucosyl-5-D-(galactosyloxy)-L-lysine-procollagen + H+ + UDP in the cytosol. HMR_6985 (EC 2.4.1.66), encoded by LOC112235044.
- 2-oxoadipate + H+ + lipoamide => CO2 + S-glutaryldihydrolipoamide in the mitochondria. HMR_4599 (EC 1.2.4.2), encoded by LOC121846367 or LOC112218920 or LOC112230775 or LOC112220122 or ENSOTSG00005019187 or LOC121847860 or LOC112253499. PMID 10676873.
- CoA + S-glutaryldihydrolipoamide => dihydrolipoamide + glutaryl-CoA in the mitochondria. HMR_6415 (EC 2.3.1.61), encoded by LOC112256691 or ENSOTSG00005006731 or LOC112261791. PMID 9620315.
- 1-piperideine-6-carboxylate + H+ + H2O <=> 2-aminoadipate 6-semialdehyde in the cytosol. HMR_4740 (EC 1.14.17.1), no gene assigned. PMID 3443096, 7759508, 9763470.
- 2-aminoadipate 6-semialdehyde + H2O + NAD+ => 2 H+ + L-2-aminoadipate + NADH in the cytosol. HMR_4737 (EC 1.2.1.31), encoded by aldh7a1. PMID 2160277.
- H2O + lysine + O2 => 6-amino-2-oxohexanoate + H+ + H2O2 + NH3 in the peroxisome. HMR_8017, no gene assigned.
- 6-amino-2-oxohexanoate => delta1-piperideine-2-carboxylate + H2O in the peroxisome. HMR_8018, no gene assigned.
- delta1-piperideine-2-carboxylate + H+ + NADH => L-pipecolate + NAD+ in the peroxisome. HMR_8019, no gene assigned.
- L-pipecolate + O2 => 1-piperideine-6-carboxylate + H+ + H2O2 in the peroxisome. HMR_8021 (EC 1.5.3.1, 1.5.3.7), encoded by ENSOTSG00005011979 or ENSOTSG00005016460 or pipox.
- [protein]-L-lysine + SAM => H+ + histone-N6-methyl-L-lysine + SAH in the nucleus. HMR_8025 (EC 2.1.1.43), encoded by (LOC112226861 and kmt2d) or ENSOTSG00005000633 or ENSOTSG00005001559 or ENSOTSG00005002224 or ENSOTSG00005002336 or LOC112267824 or LOC112233976 or LOC112224524 or ENSOTSG00005005216 or LOC112262742 or LOC112216612 or setd7 or ENSOTSG00005007578 or LOC112264900 or LOC112266649 or ezh2 or LOC112226861 or LOC112247848 or nsd3 or ENSOTSG00005016150 or ENSOTSG00005021006 or ENSOTSG00005021734 or LOC112215887 or LOC112226003 or LOC112266726 or LOC112229939 or ezh1 or LOC112250978 or ENSOTSG00005032961 or LOC112236082 or ENSOTSG00005035758 or ENSOTSG00005035977 or setd1ba or ENSOTSG00005036629 or ENSOTSG00005036812 or LOC112222060 or LOC112257582 or ENSOTSG00005041100 or nsd1b or LOC112229989 or ehmt1a.
- H+ + histone-N6-methyl-L-lysine + SAH <=> histone-L-lysine + SAM in the nucleus. HMR_4241 (EC 2.1.1.43), encoded by (LOC112226861 and kmt2d) or ENSOTSG00005000633 or ENSOTSG00005001559 or ENSOTSG00005002224 or ENSOTSG00005002336 or LOC112267824 or LOC112233976 or LOC112224524 or ENSOTSG00005005216 or LOC112262742 or LOC112216612 or setd7 or ENSOTSG00005007578 or LOC112264900 or LOC112266649 or ezh2 or LOC112226861 or LOC112247848 or nsd3 or ENSOTSG00005016150 or ENSOTSG00005021006 or ENSOTSG00005021734 or LOC112215887 or smyd3 or LOC112226003 or LOC112266726 or LOC112229939 or ezh1 or LOC112250978 or ENSOTSG00005032961 or LOC112236082 or ENSOTSG00005035758 or ENSOTSG00005035977 or setd1ba or ENSOTSG00005036629 or ENSOTSG00005036812 or LOC112222060 or LOC112257582 or ENSOTSG00005041100 or nsd1b or LOC112229989 or ehmt1a.
- histone-N6-methyl-L-lysine + SAM => [protein]-N6,N6-dimethyl-L-lysine + H+ + SAH in the nucleus. HMR_8026 (EC 2.1.1.43), encoded by (LOC112226861 and kmt2d) or ENSOTSG00005000633 or ENSOTSG00005001559 or ENSOTSG00005002224 or ENSOTSG00005002336 or LOC112267824 or LOC112233976 or LOC112224524 or ENSOTSG00005005216 or LOC112262742 or LOC112216612 or setd7 or ENSOTSG00005007578 or LOC112264900 or LOC112266649 or ezh2 or LOC112226861 or LOC112247848 or nsd3 or ENSOTSG00005016150 or ENSOTSG00005021006 or ENSOTSG00005021734 or LOC112215887 or LOC112226003 or LOC112266726 or LOC112229939 or ezh1 or LOC112250978 or ENSOTSG00005032961 or LOC112236082 or ENSOTSG00005035758 or ENSOTSG00005035977 or setd1ba or ENSOTSG00005036629 or ENSOTSG00005036812 or LOC112222060 or LOC112257582 or ENSOTSG00005041100 or nsd1b or LOC112229989 or ehmt1a.
- [protein]-N6,N6-dimethyl-L-lysine + SAM => [protein]-N6,N6,N6-trimethyl-L-lysine + H+ + SAH in the nucleus. HMR_8027 (EC 2.1.1.43), encoded by (LOC112226861 and kmt2d) or ENSOTSG00005000633 or ENSOTSG00005001559 or ENSOTSG00005002224 or ENSOTSG00005002336 or LOC112267824 or LOC112233976 or LOC112224524 or ENSOTSG00005005216 or LOC112262742 or LOC112216612 or setd7 or ENSOTSG00005007578 or LOC112264900 or LOC112266649 or ezh2 or LOC112226861 or LOC112247848 or nsd3 or ENSOTSG00005016150 or ENSOTSG00005021006 or ENSOTSG00005021734 or LOC112215887 or LOC112226003 or LOC112266726 or LOC112229939 or ezh1 or LOC112250978 or ENSOTSG00005032961 or LOC112236082 or ENSOTSG00005035758 or ENSOTSG00005035977 or setd1ba or ENSOTSG00005036629 or ENSOTSG00005036812 or LOC112222060 or LOC112257582 or ENSOTSG00005041100 or nsd1b or LOC112229989 or ehmt1a.
- [protein]-N6,N6,N6-trimethyl-L-lysine + H2O => H+ + N6,N6,N6-trimethyl-L-lysine + [protein] in the endoplasmic reticulum. HMR_8029 (EC 3.4.21.89, 3.4.-.-), encoded by (ENSOTSG00005000682 or ENSOTSG00005042334) and (ENSOTSG00005014698 or ENSOTSG00005014700 or ENSOTSG00005041345) and (LOC112234529 or ENSOTSG00005034242) and (ENSOTSG00005032509 or sec11a).
- H+ + 3-hydroxy-N6,N6,N6-trimethyl-L-lysine => glycine + 4-trimethylammoniobutanal in the mitochondria. Glycine Hydroxymethyltransferase, Mitochondrial (EC 2.1.2.1), encoded by shmt2. PMID 627563.
- 2-oxoadipate + H+ + NADH <=> NAD+ + 2-Hydroxyadipic Acid in the cytosol. Hydroxylation of 2-Oxoadipate (EC 1.1.1.172), no gene assigned. PMID 21962087.
- H2O + Acetyl-L-Lysine <=> acetate + lysine in the cytosol. Hydrolysis of Acetyl-Lysine (EC 3.5.1.17), no gene assigned. PMID 21962087.
- [protein] + lysine => [protein]-L-lysine + H2O in the cytosol. HMR_6974, no gene assigned.
- [protein]-L-lysine + SAM => [protein]-N6-methyl-L-lysine + H+ + SAH in the cytosol. HMR 6975 (EC 2.1.1.43), encoded by (LOC112226861 and kmt2d) or ENSOTSG00005000633 or ENSOTSG00005001559 or ENSOTSG00005002224 or ENSOTSG00005002336 or LOC112267824 or LOC112233976 or LOC112224524 or ENSOTSG00005005216 or LOC112262742 or LOC112216612 or setd7 or ENSOTSG00005007578 or LOC112264900 or LOC112266649 or LOC112226861 or LOC112247848 or nsd3 or ENSOTSG00005016150 or ENSOTSG00005021006 or ENSOTSG00005021734 or LOC112215887 or smyd3 or LOC112266726 or LOC112229939 or LOC112250978 or ENSOTSG00005032961 or LOC112236082 or ENSOTSG00005035758 or ENSOTSG00005035977 or setd1ba or ENSOTSG00005036629 or ENSOTSG00005036812 or LOC112222060 or LOC112257582 or ENSOTSG00005041100 or nsd1b or LOC112229989 or ehmt1a.
- [protein]-N6-methyl-L-lysine + SAM => [protein]-N6,N6-dimethyl-L-lysine + H+ + SAH in the cytosol. S-Adenosyl-L-Methionine:Cytochrome-C-L-Lysine N6-Methyltransferase (EC 2.1.1.43), encoded by (LOC112226861 and kmt2d) or ENSOTSG00005000633 or ENSOTSG00005001559 or ENSOTSG00005002224 or ENSOTSG00005002336 or LOC112267824 or LOC112233976 or LOC112224524 or ENSOTSG00005005216 or LOC112262742 or LOC112216612 or setd7 or ENSOTSG00005007578 or LOC112264900 or LOC112266649 or LOC112226861 or LOC112247848 or nsd3 or ENSOTSG00005016150 or ENSOTSG00005021006 or ENSOTSG00005021734 or LOC112215887 or smyd3 or LOC112266726 or LOC112229939 or LOC112250978 or ENSOTSG00005032961 or LOC112236082 or ENSOTSG00005035758 or ENSOTSG00005035977 or setd1ba or ENSOTSG00005036629 or ENSOTSG00005036812 or LOC112222060 or LOC112257582 or ENSOTSG00005041100 or nsd1b or LOC112229989 or ehmt1a.
- [protein]-N6,N6-dimethyl-L-lysine + SAM => [protein]-N6,N6,N6-trimethyl-L-lysine + H+ + SAH in the cytosol. S-Adenosyl-L-Methionine:Cytochrome-C-L-Lysine N6-Methyltransferase (EC 2.1.1.43), encoded by (LOC112226861 and kmt2d) or ENSOTSG00005000633 or ENSOTSG00005001559 or ENSOTSG00005002224 or ENSOTSG00005002336 or LOC112267824 or LOC112233976 or LOC112224524 or ENSOTSG00005005216 or LOC112262742 or LOC112216612 or setd7 or ENSOTSG00005007578 or LOC112264900 or LOC112266649 or LOC112226861 or LOC112247848 or nsd3 or ENSOTSG00005016150 or ENSOTSG00005021006 or ENSOTSG00005021734 or LOC112215887 or smyd3 or LOC112266726 or LOC112229939 or LOC112250978 or ENSOTSG00005032961 or LOC112236082 or ENSOTSG00005035758 or ENSOTSG00005035977 or setd1ba or ENSOTSG00005036629 or ENSOTSG00005036812 or LOC112222060 or LOC112257582 or ENSOTSG00005041100 or nsd1b or LOC112229989 or ehmt1a.
- [protein]-N6,N6,N6-trimethyl-L-lysine + H2O => [protein] + H+ + N6,N6,N6-trimethyl-L-lysine in the cytosol. Signal Peptidase I (EC 3.4.21.89, 3.4.-.-), encoded by (ENSOTSG00005000682 or ENSOTSG00005042334) and (ENSOTSG00005014698 or ENSOTSG00005014700 or ENSOTSG00005041345) and (LOC112234529 or ENSOTSG00005034242) and (ENSOTSG00005032509 or sec11a).
- carbamoyl-phosphate + lysine <=> H+ + Pi + Homocitrulline in the cytosol. Formation of Homocitrulline (EC 2.1.3.8), no gene assigned. PMID 21962087.
- acetyl-CoA + lysine => CoA + H+ + Acetyl-L-Lysine in the mitochondria. Acetylation of Lysine, no gene assigned. PMID 21962087.
- AKG + H+ + lysine + NADPH => H2O + NADP+ + saccharopine in the mitochondria. HMR_4288 (EC 1.5.1.8), encoded by aass.
- H2O + NAD+ + saccharopine => 2-aminoadipate 6-semialdehyde + glutamate + H+ + NADH in the mitochondria. HMR_4667 (EC 1.5.1.9), encoded by aass or LOC112262007 or ENSOTSG00005004431 or LOC112256520 or LOC112250537. PMID 235294, 4774398.
- 2-aminoadipate 6-semialdehyde + H2O + NAD+ => 2 H+ + L-2-aminoadipate + NADH in the mitochondria. HMR_4739 (EC 1.2.1.31), encoded by aldh7a1.
- 2-oxoadipate + glutamate <=> AKG + L-2-aminoadipate in the mitochondria. HMR_4597 (EC 2.6.1.39), encoded by ENSOTSG00005006351 or LOC112214602. PMID 8087205.
- H2O + NADP+ + saccharopine => 2-aminoadipate 6-semialdehyde + glutamate + H+ + NADPH in the mitochondria. HMR_4668 (EC 1.5.1.10), encoded by aass. PMID 2117549.

Genes: LOC121846367, LOC112230775, LOC112220122, ENSOTSG00005019187, LOC121847860, LOC112256691, ENSOTSG00005006731, LOC112261791, ENSOTSG00005020263, LOC112226861, kmt2d, ENSOTSG00005000633, ENSOTSG00005001559, ENSOTSG00005002224, ENSOTSG00005002336, LOC112267824, LOC112233976, LOC112224524, ENSOTSG00005005216, LOC112262742, LOC112216612, setd7, ENSOTSG00005007578, LOC112264900, LOC112266649, ezh2, LOC112247848, nsd3, ENSOTSG00005016150, ENSOTSG00005021006, ENSOTSG00005021734, LOC112215887, smyd3, LOC112226003, LOC112266726, LOC112229939, ezh1, LOC112250978, ENSOTSG00005032961, LOC112236082, ENSOTSG00005035758, ENSOTSG00005035977, setd1ba, ENSOTSG00005036629, ENSOTSG00005036812, LOC112222060, LOC112257582, ENSOTSG00005041100, nsd1b, LOC112229989, ehmt1a, aass, ENSOTSG00005006351, LOC112214602, LOC112218920, LOC112253499, LOC112262007, ENSOTSG00005004431, LOC112256520, LOC112250537, aldh7a1, ENSOTSG00005000682, ENSOTSG00005042334, ENSOTSG00005014698, ENSOTSG00005014700, ENSOTSG00005041345, LOC112234529, ENSOTSG00005034242, ENSOTSG00005032509, sec11a, LOC112231363, LOC112228784, shmt2, aldh9a1a.1, ENSOTSG00005019222, LOC112248992, LOC112263489, LOC112227454, ENSOTSG00005005022, LOC112235044, ENSOTSG00005014289, ENSOTSG00005024750, ENSOTSG00005025838, ENSOTSG00005029411, LOC112257389, LOC112239857, LOC112225870, LOC112226384, LOC112250918, colgalt1a, ENSOTSG00005011979, ENSOTSG00005016460, pipox

Subsystem: Lysine metabolism